MapMan bin: Vesicle trafficking > post-Golgi trafficking > clathrin coated vesicle (CCV) machinery > clathrin triskelion structure
Species: Arabidopsis thaliana
Database: MapMan bin assignment (PLAZA 5.0)
Identifier: 22.3.1.1
Parent bin: Vesicle trafficking > post-Golgi trafficking > clathrin coated vesicle (CCV) machinery
Child terms with annotated genes: Vesicle trafficking > post-Golgi trafficking > clathrin coated vesicle (CCV) machinery > clathrin triskelion structure > heavy chain (2); Vesicle trafficking > post-Golgi trafficking > clathrin coated vesicle (CCV) machinery > clathrin triskelion structure > light chain (3)

Vesicle trafficking > post-Golgi trafficking > clathrin coated vesicle (CCV) machinery > clathrin triskelion structure > heavy chain (2):
- AT3G08530 (Clathrin, heavy chain)
- AT3G11130 (Clathrin, heavy chain)

Vesicle trafficking > post-Golgi trafficking > clathrin coated vesicle (CCV) machinery > clathrin triskelion structure > light chain (3):
AT3G51890, CLC2, AT2G20760
